Protein translocation > chloroplast > outer envelope TOC translocation system > regulatory factor (Toc12)
Elaeis guineensis, MapMan bin assignment (PLAZA 5.0)

Identifier: 23.1.2.5
Parent bin: Protein translocation > chloroplast > outer envelope TOC translocation system

Genes assigned to this bin (1):
- p5.00_sc00275_p0006
